Phenylacetate degradation in Chryseobacterium scophthalmum

Class: Aromatic compound metabolism. Proteins placed by automatic annotation (unreviewed entries).

Member: phenylacetate--CoA ligase (EC 6.2.1.30). Genes: SAMN05421769_3797 (A0A1N6IVE4)
  2-phenylacetate + ATP + CoA = phenylacetyl-CoA + AMP + diphosphate [RHEA:20956]
